Peptidoglycan biosynthesis in Sphingopyxis bauzanensis

Class: Cell wall biogenesis. Proteins placed by automatic annotation (unreviewed entries).

Member: D-alanine--D-alanine ligase (EC 6.3.2.4). Genes: ddl (CDQ92_05485, A0A246K234)
  2 D-alanine + ATP = D-alanyl-D-alanine + ADP + phosphate + H(+) [RHEA:11224]
Member: UDP-N-acetylmuramate dehydrogenase (EC 1.3.1.98). Genes: murB (CDQ92_05490, A0A246K218)
  UDP-N-acetyl-alpha-D-muramate + NADP(+) = UDP-N-acetyl-3-O-(1-carboxyvinyl)-alpha-D-glucosamine + NADPH + H(+) [RHEA:12248]
Member: glutamate racemase (EC 5.1.1.3). Genes: murI (CDQ92_14855, A0A246JSM6)
  L-glutamate = D-glutamate [RHEA:12813]
Member: UDP-N-acetylmuramoyl-L-alanine--D-glutamate ligase (EC 6.3.2.9). Genes: murD (CDQ92_05510, A0A246K267)
  UDP-N-acetyl-alpha-D-muramoyl-L-alanine + D-glutamate + ATP = UDP-N-acetyl-alpha-D-muramoyl-L-alanyl-D-glutamate + ADP + phosphate + H(+) [RHEA:16429]
Member: UDP-N-acetylglucosamine 1-carboxyvinyltransferase (EC 2.5.1.7). Genes: murA (CDQ92_09975, A0A246JWB8)
  phosphoenolpyruvate + UDP-N-acetyl-alpha-D-glucosamine = UDP-N-acetyl-3-O-(1-carboxyvinyl)-alpha-D-glucosamine + phosphate [RHEA:18681]
Member: UDP-N-acetylmuramate--L-alanine ligase (EC 6.3.2.8). Genes: murC (CDQ92_05495, A0A246K206)
  UDP-N-acetyl-alpha-D-muramate + L-alanine + ATP = UDP-N-acetyl-alpha-D-muramoyl-L-alanine + ADP + phosphate + H(+) [RHEA:23372]
Member: UDP-N-acetylmuramoyl-L-alanyl-D-glutamate--2,6-diaminopimelate ligase (EC 6.3.2.13). Genes: murE (CDQ92_05525, A0A246K230)
  UDP-N-acetyl-alpha-D-muramoyl-L-alanyl-D-glutamate + meso-2,6-diaminopimelate + ATP = UDP-N-acetyl-alpha-D-muramoyl-L-alanyl-gamma-D-glutamyl-meso-2,6-diaminopimelate + ADP + phosphate + H(+) [RHEA:23676]
Member: peptidoglycan glycosyltransferase (EC 2.4.99.28). Genes: pbpC (CDQ92_18080, A0A246JQC9), mrdB (CDQ92_14060, A0A246JS97), mtgA (CDQ92_14155, A0A246JSA6), CDQ92_15375 (A0A246JT74), CDQ92_02330 (A0A246K236), CDQ92_04255 (A0A246K345)
  [GlcNAc-(1->4)-Mur2Ac(oyl-L-Ala-gamma-D-Glu-L-Lys-D-Ala-D-Ala)](n)-di-trans,octa-cis-undecaprenyl diphosphate + beta-D-GlcNAc-(1->4)-Mur2Ac(oyl-L-Ala-gamma-D-Glu-L-Lys-D-Ala-D-Ala)-di-trans,octa-cis-undecaprenyl diphosphate = [GlcNAc-(1->4)-Mur2Ac(oyl-L-Ala-gamma-D-Glu-L-Lys-D-Ala-D-Ala)](n+1)-di-trans,octa-cis-undecaprenyl diphosphate + di-trans,octa-cis-undecaprenyl diphosphate + H(+) [RHEA:23708]
Member: UDP-N-acetylmuramoyl-tripeptide--D-alanyl-D-alanine ligase (EC 6.3.2.10). Genes: murF (CDQ92_05520, A0A246K2E0)
  D-alanyl-D-alanine + UDP-N-acetyl-alpha-D-muramoyl-L-alanyl-gamma-D-glutamyl-meso-2,6-diaminopimelate + ATP = UDP-N-acetyl-alpha-D-muramoyl-L-alanyl-gamma-D-glutamyl-meso-2,6-diaminopimeloyl-D-alanyl-D-alanine + ADP + phosphate + H(+) [RHEA:28374]
Member: phospho-N-acetylmuramoyl-pentapeptide-transferase (EC 2.7.8.13). Genes: mraY (CDQ92_05515, A0A246K3M6)
  UDP-N-acetyl-alpha-D-muramoyl-L-alanyl-gamma-D-glutamyl-meso-2,6-diaminopimeloyl-D-alanyl-D-alanine + di-trans,octa-cis-undecaprenyl phosphate = di-trans,octa-cis-undecaprenyl diphospho-N-acetyl-alpha-D-muramoyl-L-alanyl-D-glutamyl-meso-2,6-diaminopimeloyl-D-alanyl-D-alanine + UMP [RHEA:28386]
Member: undecaprenyldiphospho-muramoylpentapeptide beta-N-acetylglucosaminyltransferase (EC 2.4.1.227). Genes: murG (CDQ92_05500, A0A246K201)
  di-trans,octa-cis-undecaprenyl diphospho-N-acetyl-alpha-D-muramoyl-L-alanyl-D-glutamyl-meso-2,6-diaminopimeloyl-D-alanyl-D-alanine + UDP-N-acetyl-alpha-D-glucosamine = di-trans,octa-cis-undecaprenyl diphospho-[N-acetyl-alpha-D-glucosaminyl-(1->4)]-N-acetyl-alpha-D-muramoyl-L-alanyl-D-glutamyl-meso-2,6-diaminopimeloyl-D-alanyl-D-alanine + UDP + H(+) [RHEA:31227]
Other members. Genes: CDQ92_08755 (A0A246JVR1), CDQ92_07965 (A0A246JX21), amj (CDQ92_00960, A0A246K1H3), mviN (CDQ92_04335, A0A246K1K7), CDQ92_05390 (A0A246K239)
